AGORA2 Eggerthella lenta Valencia: Alanine and aspartate metabolism
Organism: Eggerthella lenta Valencia
6 reactions and 14 genes.

1. Alanine Racemase (ALAR), EC 5.1.1.1
   L-alanine <=> D-alanine  (cytosol)
   Genes: Eggerthella_lenta_Valencia.CDS.986_CDS or Eggerthella_lenta_Valencia.CDS.986

2. D-alanine--D-alanine ligase (EC 6.3.2.4) (ALAALA)
   2 D-alanine + ATP => ADP + D-Alanyl-D-alanine + H+ + phosphate  (cytosol)

3. N-Acetyl-L-Aspartate Amidohydrolase (NACASPAH), EC 3.5.1.15
   N-acetyl-L-aspartate(2-) + H2O => Acetate + L-aspartate  (cytosol)
   Genes: Eggerthella_lenta_Valencia.CDS.1945_CDS or Eggerthella_lenta_Valencia.CDS.3214_CDS or Eggerthella_lenta_Valencia.CDS.1945 or Eggerthella_lenta_Valencia.CDS.3214

4. Argininosuccinate Synthase (ARGSS), EC 6.3.4.5
   L-aspartate + ATP + L-citrulline => AMP + N(omega)-(L-Arginino)succinate + H+ + Diphosphate  (cytosol)
   Genes: Eggerthella_lenta_Valencia.CDS.1897 or Eggerthella_lenta_Valencia.CDS.1897_CDS

5. Argininosuccinate Lyase (ARGSL), EC 4.3.2.1
   N(omega)-(L-Arginino)succinate <=> L-arginine + Fumarate  (cytosol)
   Genes: Eggerthella_lenta_Valencia.CDS.1898 or Eggerthella_lenta_Valencia.CDS.1898_CDS

6. Aspartate Transaminase (ASPTA), EC 2.6.1.1
   2-Oxoglutarate + L-aspartate <=> L-glutamate + Oxaloacetate  (cytosol)
   Genes: Eggerthella_lenta_Valencia.CDS.1916_CDS or Eggerthella_lenta_Valencia.CDS.2455_CDS or Eggerthella_lenta_Valencia.CDS.1916 or Eggerthella_lenta_Valencia.CDS.2455